Citric Acid Cycle in Herbiconiux solani NBRC 106740
Subsystem of EMBL GEMs Herbiconiux solani NBRC 106740, a genome-scale metabolic model of Herbiconiux solani NBRC 106740. It holds 13 reactions and 17 genes.
The model file names no subsystems; reactions are grouped by the subsystem or pathway that their identifiers have in BiGG, VMH, KEGG or MetaCyc, so a group may be only a fragment of its pathway.

1. Oxoglutarate dehydrogenase (dihydrolipoamide S-succinyltransferase) (AKGDb), EC 2.3.1.61
   CoA + S Succinyldihydrolipoamide -> Succinyl-CoA + Dihydrolipoamide  (cytosol)
   Genes: WP_066038681.1

2. Succinyl-CoA synthetase (ADP-forming) (SUCOAS), EC 6.2.1.5
   ATP + CoA + Succinate <-> ADP + Phosphate + Succinyl-CoA  (cytosol)
   Genes: WP_066041058.1 and WP_066041060.1

3. Fumarate reductase (FRD3), EC 1.3.99.1
   2-Demethylmenaquinol 8 + Fumarate -> 2-Demethylmenaquinone 8 + Succinate  (cytosol)
   Genes: WP_066041617.1 and WP_066041618.1 and WP_066041620.1 and WP_084361606.1

4. Fumarase (FUM), EC 4.2.1.2
   Fumarate + H2O <-> L-Malate  (cytosol)
   Genes: WP_084361485.1

5. Malate dehydrogenase (ubiquinone 8 as acceptor) (MDH2)
   L-Malate + Ubiquinone-8 -> Oxaloacetate + Ubiquinol-8  (cytosol)
   Genes: WP_084361265.1

6. Citrate synthase (CS), EC 2.3.3.3
   Acetyl-CoA + H2O + Oxaloacetate -> Citrate + CoA + H+  (cytosol)
   Genes: WP_066043305.1 or WP_066043508.1 or WP_084361481.1

7. Aconitase (ACONT), EC 4.2.1.3
   Citrate <-> Isocitrate  (cytosol)
   Genes: WP_066038698.1

8. Isocitrate dehydrogenase (NADP) (ICDHyr), EC 1.1.1.42
   Isocitrate + NADP+ <-> 2-Oxoglutarate + CO2 + NADPH  (cytosol)
   Genes: WP_066041036.1

9. 2 oxoglutarate decarboxylase (OXGDC), EC 4.1.1.71
   2-Oxoglutarate + H+ -> CO2 + Succinic semialdehyde  (cytosol)
   Genes: WP_066043666.1 or WP_084361457.1

10. Citrate lyase (CITL), EC 4.1.3.6
   Citrate -> Acetate + Oxaloacetate  (cytosol)
   Genes: WP_066041825.1

11. Malate dehydrogenase (menaquinone 8 as acceptor) (MDH3)
   L-Malate + Menaquinone 8 -> Menaquinol 8 + Oxaloacetate  (cytosol)
   Genes: WP_084361265.1

12. Fumarate reductase (FRD2)
   Fumarate + Menaquinol 8 -> Menaquinone 8 + Succinate  (cytosol)
   Genes: WP_066041617.1 and WP_066041618.1 and WP_066041620.1 and WP_084361606.1

13. Succinate dehydrogenase (SUCD1), EC 1.3.5.1
   FADH2 + Fumarate -> FAD + Succinate  (cytosol)
   Genes: WP_066041617.1 and WP_066041618.1 and WP_066041620.1 and WP_084361606.1